Aminoacyl-tRNA biosynthesis - Clavibacter californiensis
KEGG pathway ccaf00970
Organism: Clavibacter californiensis (Prokaryotes > Bacteria > Actinomycetota > Clavibacter)
Genes are placed on KEGG's reference pathway by orthology. The organism may not use every step.
Only part of this genome's gene assignments is listed here.
Class: Genetic Information Processing > Translation

Reactions
* L-Tyrosine => L-Tyrosyl-tRNA(Tyr). ATP + L-Tyrosine + tRNA(Tyr) <=> AMP + Diphosphate + L-Tyrosyl-tRNA(Tyr) (R02918, EC 6.1.1.1). Catalysed by tyrosyl-tRNA synthetase: tyrS (FGD68_12390).
* L-Alanine => L-Alanyl-tRNA. ATP + L-Alanine + tRNA(Ala) <=> AMP + Diphosphate + L-Alanyl-tRNA (R03038, EC 6.1.1.7). Catalysed by alanyl-tRNA synthetase: FGD68_04755, alaS (FGD68_11450).
* L-Arginine => L-Arginyl-tRNA(Arg). ATP + L-Arginine + tRNA(Arg) <=> AMP + Diphosphate + L-Arginyl-tRNA(Arg) (R03646, EC 6.1.1.19). Catalysed by arginyl-tRNA synthetase: argS (FGD68_07845).
* L-Asparaginyl-tRNA(Asn) => L-Aspartyl-tRNA(Asn). L-Asparaginyl-tRNA(Asn) + L-Glutamate + Orthophosphate + ADP <=> L-Aspartyl-tRNA(Asn) + L-Glutamine + ATP + H2O (R04212, EC 6.3.5.6). Catalysed by aspartyl-tRNA(Asn)/glutamyl-tRNA(Gln) amidotransferase subunit A: gatA (FGD68_09415); aspartyl-tRNA(Asn)/glutamyl-tRNA(Gln) amidotransferase subunit B: gatB (FGD68_09420); aspartyl-tRNA(Asn)/glutamyl-tRNA(Gln) amidotransferase subunit C: gatC (FGD68_09410).
* L-Cysteine => L-Cysteinyl-tRNA(Cys). ATP + L-Cysteine + tRNA(Cys) <=> AMP + Diphosphate + L-Cysteinyl-tRNA(Cys) (R03650, EC 6.1.1.16). Catalysed by cysteinyl-tRNA synthetase: cysS (FGD68_14730).
* Glutaminyl-tRNA => L-Glutamyl-tRNA(Gln). Glutaminyl-tRNA + L-Glutamate + Orthophosphate + ADP <=> L-Glutamyl-tRNA(Gln) + L-Glutamine + ATP + H2O (R03905, EC 6.3.5.7). Catalysed by aspartyl-tRNA(Asn)/glutamyl-tRNA(Gln) amidotransferase subunit A: gatA; aspartyl-tRNA(Asn)/glutamyl-tRNA(Gln) amidotransferase subunit B: gatB; aspartyl-tRNA(Asn)/glutamyl-tRNA(Gln) amidotransferase subunit C: gatC.
* Glycine => Glycyl-tRNA(Gly). ATP + Glycine + tRNA(Gly) <=> AMP + Diphosphate + Glycyl-tRNA(Gly) (R03654, EC 6.1.1.14). Catalysed by glycyl-tRNA synthetase: FGD68_10305.
* L-Histidine => L-Histidyl-tRNA(His). ATP + L-Histidine + tRNA(His) <=> AMP + Diphosphate + L-Histidyl-tRNA(His) (R03655, EC 6.1.1.21). Catalysed by histidyl-tRNA synthetase: hisS (FGD68_13740).
* L-Isoleucine => L-Isoleucyl-tRNA(Ile). ATP + L-Isoleucine + tRNA(Ile) <=> AMP + Diphosphate + L-Isoleucyl-tRNA(Ile) (R03656, EC 6.1.1.5). Catalysed by isoleucyl-tRNA synthetase: ileS (FGD68_09800).
* L-Leucine => L-Leucyl-tRNA. ATP + L-Leucine + tRNA(Leu) <=> AMP + Diphosphate + L-Leucyl-tRNA (R03657, EC 6.1.1.4). Catalysed by leucyl-tRNA synthetase: leuS (FGD68_10120).
* L-Lysine => L-Lysyl-tRNA. ATP + L-Lysine + tRNA(Lys) <=> AMP + Diphosphate + L-Lysyl-tRNA (R03658, EC 6.1.1.6). Catalysed by lysyl-tRNA synthetase, class II: lysS (FGD68_06335).
* L-Methionine => L-Methionyl-tRNA. ATP + L-Methionine + tRNA(Met) <=> AMP + Diphosphate + L-Methionyl-tRNA (R03659, EC 6.1.1.10). Catalysed by methionyl-tRNA synthetase: metG (FGD68_14160).
* L-Methionyl-tRNA + 10-Formyltetrahydrofolate <=> Tetrahydrofolate + N-Formylmethionyl-tRNA (R03940, EC 2.1.2.9). Catalysed by methionyl-tRNA formyltransferase: fmt (FGD68_11310).
* L-Phenylalanine => L-Phenylalanyl-tRNA(Phe). ATP + L-Phenylalanine + tRNA(Phe) <=> AMP + Diphosphate + L-Phenylalanyl-tRNA(Phe) (R03660, EC 6.1.1.20). Catalysed by phenylalanyl-tRNA synthetase alpha chain: pheS (FGD68_12455); phenylalanyl-tRNA synthetase beta chain: pheT (FGD68_12450).
* L-Proline => L-Prolyl-tRNA(Pro). ATP + L-Proline + tRNA(Pro) <=> AMP + Diphosphate + L-Prolyl-tRNA(Pro) (R03661, EC 6.1.1.15). Catalysed by prolyl-tRNA synthetase: FGD68_13230.
* L-Serine => L-Seryl-tRNA(Ser). ATP + L-Serine + tRNA(Ser) <=> AMP + Diphosphate + L-Seryl-tRNA(Ser) (R03662, EC 6.1.1.11). Catalysed by seryl-tRNA synthetase: serS (FGD68_04675).
* L-Threonine => L-Threonyl-tRNA(Thr). ATP + L-Threonine + tRNA(Thr) <=> AMP + Diphosphate + L-Threonyl-tRNA(Thr) (R03663, EC 6.1.1.3). Catalysed by threonyl-tRNA synthetase: thrS (FGD68_11545).
* L-Tryptophan => L-Tryptophanyl-tRNA(Trp). ATP + L-Tryptophan + tRNA(Trp) <=> AMP + Diphosphate + L-Tryptophanyl-tRNA(Trp) (R03664, EC 6.1.1.2). Catalysed by tryptophanyl-tRNA synthetase: trpS (FGD68_06895).
* L-Valine => L-Valyl-tRNA(Val). ATP + L-Valine + tRNA(Val) <=> AMP + Diphosphate + L-Valyl-tRNA(Val) (R03665, EC 6.1.1.9). Catalysed by valyl-tRNA synthetase: valS (FGD68_09755).
* L-Glutamate => L-Glutamyl-tRNA(Glu). tRNA(Glu) + L-Glutamate + ATP <=> L-Glutamyl-tRNA(Glu) + Diphosphate + AMP (R05578, EC 6.1.1.17). Catalysed by glutamyl-tRNA synthetase: gltX (FGD68_07640).
* L-Serine => L-Seryl-tRNA(Sec). ATP + L-Serine + tRNA(Sec) <=> AMP + Diphosphate + L-Seryl-tRNA(Sec) (R08218, EC 6.1.1.11). Catalysed by seryl-tRNA synthetase: serS.

Other genes on the map
* FGD68_01125: tRNA-Trp [K14235]
